Organism: Salipiger profundus. Proteins placed by automatic annotation (unreviewed entries).

Sub-pathway: (R)-pantoate from 3-methyl-2-oxobutanoate
Step 1 of 2: 3-methyl-2-oxobutanoate hydroxymethyltransferase (EC 2.1.2.11). Genes: panB (Ga0080559_TMP1299, A0A1U7D1Y7)
  (6R)-5,10-methylene-5,6,7,8-tetrahydrofolate + 3-methyl-2-oxobutanoate + H2O = 2-dehydropantoate + (6S)-5,6,7,8-tetrahydrofolate [RHEA:11824]
Step 2 of 2: 2-dehydropantoate 2-reductase (EC 1.1.1.169). Genes: Ga0080559_TMP1963 (A0A1U7D3N6)
  (R)-pantoate + NADP(+) = 2-dehydropantoate + NADPH + H(+) [RHEA:16233]

Sub-pathway: (R)-pantothenate from (R)-pantoate and beta-alanine
Step 1 of 1: pantoate--beta-alanine ligase (AMP-forming) (EC 6.3.2.1). Genes: panC (Ga0080559_TMP1298, A0A1U7D1Q7)
  (R)-pantoate + beta-alanine + ATP = (R)-pantothenate + AMP + diphosphate + H(+) [RHEA:10912]

Pathway: (R)-pantothenate biosynthesis (cofactor biosynthesis) in Salipiger profundus.
